# Cysteine and methionine metabolism - Pseudoalteromonas marina
KEGG pathway pmaa00270
Organism: Pseudoalteromonas marina (Prokaryotes > Bacteria > other Gammaproteobacteria > Pseudoalteromonas)
Derived from the reference map by orthology, which does not show that the pathway is active here.
Class: Metabolism > Amino acid metabolism

Cysteine and methionine are sulfur-containing amino acids. Cysteine is synthesized from serine through different pathways in different organism groups. In bacteria and plants, cysteine is converted from serine (via acetylserine) by transfer of hydrogen sulfide. In animals, methionine-derived homocysteine is used as sulfur source and its condensation product with serine (cystathionine) is converted to cysteine. Cysteine is metabolized to pyruvate in multiple routes. Methionine is an essential amino acid, which animals cannot synthesize. In bacteria and plants, methionine is synthesized from aspartate. S-Adenosylmethionine (SAM), synthesized from methionine and ATP, is a methyl group donor in many important transfer reactions including DNA methylation for regulation of gene expression. SAM may also be used to regenerate methionine in the methionine salvage pathway.

Methionine biosynthesis, aspartate => homoserine => methionine (module M00017, complete in this genome):
(1) L-Aspartate => 4-Phospho-L-aspartate. ATP + L-Aspartate <=> ADP + 4-Phospho-L-aspartate (R00480, EC 2.7.2.4). Catalysed by aspartate kinase: CPA52_02850, CPA52_06420; bifunctional aspartokinase / homoserine dehydrogenase 1: CPA52_03395; bifunctional aspartokinase / homoserine dehydrogenase 2: CPA52_14370.
(2) 4-Phospho-L-aspartate => L-Aspartate 4-semialdehyde. L-Aspartate 4-semialdehyde + Orthophosphate + NADP+ <=> 4-Phospho-L-aspartate + NADPH + H+ (R02291, EC 1.2.1.11). Catalysed by aspartate-semialdehyde dehydrogenase: CPA52_04860.
(3) L-Aspartate 4-semialdehyde <=> L-Homoserine. L-Homoserine + NAD+ <=> L-Aspartate 4-semialdehyde + NADH + H+ (R01773, EC 1.1.1.3). Catalysed by bifunctional aspartokinase / homoserine dehydrogenase 1: CPA52_03395; bifunctional aspartokinase / homoserine dehydrogenase 2: CPA52_14370. Alternatively: L-Homoserine + NADP+ <=> L-Aspartate 4-semialdehyde + NADPH + H+ (R01775, EC 1.1.1.3). Catalysed by bifunctional aspartokinase / homoserine dehydrogenase 1: CPA52_03395; bifunctional aspartokinase / homoserine dehydrogenase 2: CPA52_14370.
(4) L-Homoserine <=> O-Succinyl-L-homoserine. Succinyl-CoA + L-Homoserine <=> CoA + O-Succinyl-L-homoserine (R01777, EC 2.3.1.46). Catalysed by homoserine O-succinyltransferase/O-acetyltransferase: CPA52_04115.
(5) O-Succinyl-L-homoserine => L-Cystathionine. O-Succinyl-L-homoserine + L-Cysteine <=> L-Cystathionine + Succinate (R03260, EC 2.5.1.48). Catalysed by cystathionine gamma-synthase: metB (CPA52_14375).
(6) From the product of step 3: L-Homoserine => O-Phospho-L-homoserine. ATP + L-Homoserine <=> ADP + O-Phospho-L-homoserine (R01771, EC 2.7.1.39). Catalysed by homoserine kinase: CPA52_03400.
(7) O-Phospho-L-homoserine => L-Cystathionine. Reaction R13363. No gene is listed for this step.
(8) L-Cystathionine => L-Homocysteine. L-Cystathionine + H2O <=> L-Homocysteine + Ammonia + Pyruvate (R01286, EC 4.4.1.13). Catalysed by cysteine-S-conjugate beta-lyase: CPA52_05685.
(9) L-Homocysteine => L-Methionine. 5-Methyltetrahydrofolate + L-Homocysteine <=> Tetrahydrofolate + L-Methionine (R00946, EC 2.1.1.13). Catalysed by 5-methyltetrahydrofolate--homocysteine methyltransferase: CPA52_04120, CPA52_04125.

Cysteine biosynthesis, serine => cysteine (module M00021, complete in this genome):
(1) L-Serine <=> O-Acetyl-L-serine. L-Serine + Acetyl-CoA <=> O-Acetyl-L-serine + CoA (R00586, EC 2.3.1.30). Catalysed by serine O-acetyltransferase: cysE (CPA52_12475).
(2) O-Acetyl-L-serine + Hydrogen sulfide => L-Cysteine. O-Acetyl-L-serine + Hydrogen sulfide <=> L-Cysteine + Acetate (R00897, EC 2.5.1.47). Catalysed by cysteine synthase: cysK (CPA52_05720).

Further reactions:
- L-Methionine => S-Adenosyl-L-methionine. Orthophosphate + Diphosphate + S-Adenosyl-L-methionine <=> ATP + L-Methionine + H2O (R00177, EC 2.5.1.6). Catalysed by S-adenosylmethionine synthetase: CPA52_12365.
- S-Adenosyl-L-methionine => S-Adenosylmethioninamine. S-Adenosyl-L-methionine + H+ <=> S-Adenosylmethioninamine + CO2 (R00178, EC 4.1.1.50). Catalysed by S-adenosylmethionine decarboxylase: speD (CPA52_01230).
- S-Adenosylmethioninamine => 5'-Methylthioadenosine. S-Adenosylmethioninamine + Putrescine <=> 5'-Methylthioadenosine + Spermidine (R01920, EC 2.5.1.16). Catalysed by spermidine synthase: CPA52_01030, CPA52_15145, CPA52_15820.
- 5'-Methylthioadenosine => 5-Methylthio-D-ribose. 5'-Methylthioadenosine + H2O <=> Adenine + 5-Methylthio-D-ribose (R01401, EC 3.2.2.9). Catalysed by adenosylhomocysteine nucleosidase: CPA52_02910.
- 5'-Methylthioadenosine => S-Methyl-5-thio-D-ribose 1-phosphate. 5'-Methylthioadenosine + Orthophosphate <=> Adenine + S-Methyl-5-thio-D-ribose 1-phosphate (R01402, EC 2.4.2.28). Catalysed by purine-nucleoside/S-methyl-5'-thioadenosine phosphorylase / adenosine deaminase: CPA52_11410.
- S-Adenosyl-L-homocysteine => S-Ribosyl-L-homocysteine. S-Adenosyl-L-homocysteine + H2O <=> S-Ribosyl-L-homocysteine + Adenine (R00194, EC 3.2.2.9). Catalysed by adenosylhomocysteine nucleosidase: CPA52_02910.
- L-Methionine => Methanethiol. L-Methionine + H2O <=> Methanethiol + Ammonia + 2-Oxobutanoate (R00654, EC 4.4.1.11). Catalysed by methionine-gamma-lyase: megL (CPA52_05055).
- L-Homoserine => O-Acetyl-L-homoserine. Acetyl-CoA + L-Homoserine <=> CoA + O-Acetyl-L-homoserine (R01776, EC 2.3.1.31). Catalysed by homoserine O-succinyltransferase/O-acetyltransferase: CPA52_04115.
- O-Acetyl-L-homoserine => L-Homocysteine. O-Acetyl-L-homoserine + Thiosulfate + Thioredoxin + H+ <=> L-Homocysteine + Sulfite + Thioredoxin disulfide + Acetate (R02026). Catalysed by cystathionine gamma-synthase: metB.
- O-Acetyl-L-homoserine => L-Cystathionine. O-Acetyl-L-homoserine + L-Cysteine <=> L-Cystathionine + Acetate (R03217, EC 2.5.1.48). Catalysed by cystathionine gamma-synthase: metB.
- O-Succinyl-L-homoserine => 2-Oxobutanoate. O-Succinyl-L-homoserine + H2O <=> 2-Oxobutanoate + Succinate + Ammonia (R00999, EC 2.5.1.48). Catalysed by cystathionine gamma-synthase: metB.
- 2-Oxobutanoate <=> (S)-2-Aminobutanoate. (S)-2-Aminobutanoate + 2-Oxoglutarate <=> 2-Oxobutanoate + L-Glutamate (R10991, EC 2.6.1.42). Catalysed by branched-chain amino acid aminotransferase: CPA52_06855.
- (S)-2-Aminobutanoate => gamma-L-Glutamyl-L-2-aminobutyrate. ATP + L-Glutamate + (S)-2-Aminobutanoate <=> ADP + Orthophosphate + gamma-L-Glutamyl-L-2-aminobutyrate (R10993, EC 6.3.2.2). Catalysed by glutamate---cysteine ligase: CPA52_11395.
- gamma-L-Glutamyl-L-2-aminobutyrate => Ophthalmate. ATP + gamma-L-Glutamyl-L-2-aminobutyrate + Glycine <=> ADP + Orthophosphate + Ophthalmate (R10994, EC 6.3.2.3). Catalysed by glutathione synthase: CPA52_02490.
- O-Succinyl-L-homoserine => L-Homocysteine. O-Succinyl-L-homoserine + Hydrogen sulfide <=> L-Homocysteine + Succinate (R01288, EC 2.5.1.48). Catalysed by cystathionine gamma-synthase: metB.
- L-Cysteine <=> Pyruvate. L-Cysteine + H2O <=> Hydrogen sulfide + Pyruvate + Ammonia (R00782, EC 4.4.1.13). Catalysed by cysteine-S-conjugate beta-lyase: CPA52_05685.
- 3-Sulfino-L-alanine => 3-Sulfinylpyruvate. 3-Sulfino-L-alanine + 2-Oxoglutarate <=> 3-Sulfinylpyruvate + L-Glutamate (R02619, EC 2.6.1.1). Catalysed by aspartate aminotransferase: CPA52_11315.
- Mercaptopyruvate => Pyruvate. Mercaptopyruvate + Thioredoxin <=> Hydrogen sulfide + Pyruvate + Thioredoxin disulfide (R03105, EC 2.8.1.2). Catalysed by thiosulfate/3-mercaptopyruvate sulfurtransferase: CPA52_13780.
- L-Cysteine <=> Mercaptopyruvate. L-Cysteine + 2-Oxoglutarate <=> Mercaptopyruvate + Glutamate (R00896, EC 2.6.1.1). Catalysed by aspartate aminotransferase: CPA52_11315.
- L-Cysteate <=> 3-Sulfopyruvate. L-Cysteate + 2-Oxoglutarate <=> 3-Sulfopyruvate + L-Glutamate (R02433, EC 2.6.1.1). Catalysed by aspartate aminotransferase: CPA52_11315.
- L-Cysteine <=> D-Cysteine (R00903, EC 5.1.1.10). Catalysed by amino-acid racemase: CPA52_04140.
- L-Cystine => Thiocysteine. L-Cystine + H2O <=> Pyruvate + Ammonia + Thiocysteine (R02408, EC 4.4.1.13). Catalysed by cysteine-S-conjugate beta-lyase: CPA52_05685.
- L-Serine => Dehydroalanine. L-Serine <=> Dehydroalanine + H2O (R00590, EC 4.3.1.17). Catalysed by L-serine dehydratase: CPA52_09995.
- O-Phospho-L-serine <=> 3-Phosphonooxypyruvate. O-Phospho-L-serine + 2-Oxoglutarate <=> 3-Phosphonooxypyruvate + L-Glutamate (R04173, EC 2.6.1.52). Catalysed by phosphoserine aminotransferase: CPA52_07650.
- 3-Phosphonooxypyruvate <=> 3-Phospho-D-glycerate. 3-Phospho-D-glycerate + NAD+ <=> 3-Phosphonooxypyruvate + NADH + H+ (R01513, EC 1.1.1.95). Catalysed by D-3-phosphoglycerate dehydrogenase / 2-oxoglutarate reductase: CPA52_12385.
- O-Phospho-L-serine => L-Cysteine. O-Phospho-L-serine + Hydrogen sulfide <=> L-Cysteine + Orthophosphate (R07274, EC 2.5.1.47). Catalysed by cysteine synthase: cysK.
- 1-Aminocyclopropane-1-carboxylate => 2-Oxobutanoate. 1-Aminocyclopropane-1-carboxylate + H2O <=> 2-Oxobutanoate + Ammonia (R00997, EC 3.5.99.7). Catalysed by 1-aminocyclopropane-1-carboxylate deaminase: CPA52_14250.
- L-Methionine S-oxide => L-Methionine. L-Methionine + Thioredoxin disulfide + H2O <=> L-Methionine S-oxide + Thioredoxin (R02025, EC 1.8.4.14). Catalysed by L-methionine (R)-S-oxide reductase: CPA52_08865, CPA52_11320.
- (2R)-3-Sulfolactate <=> 3-Sulfopyruvate. (2R)-3-Sulfolactate + NAD+ <=> 3-Sulfopyruvate + NADH + H+ (R07136, EC 1.1.1.37). Catalysed by malate dehydrogenase: CPA52_02125.

Compounds on the reference map, across all species:
S-Adenosyl-L-methionine; S-Adenosyl-L-homocysteine; Pyruvate; L-Alanine; L-Aspartate; Glutathione; Sulfate; L-Serine; L-Methionine; Sulfite; L-Cysteine; 2-Oxobutanoate; L-Homocysteine; 5'-Methylthioadenosine; 3-Phospho-D-glycerate; L-Homoserine; Hydrogen sulfide; Methanethiol; L-Aspartate 4-semialdehyde; L-Cystine; L-Cysteate; 3-Sulfino-L-alanine; D-Cysteine; Mercaptopyruvate; O-Acetyl-L-serine; O-Phospho-L-serine; O-Acetyl-L-homoserine; O-Succinyl-L-homoserine; S-Adenosylmethioninamine; 4-Methylthio-2-oxobutanoic acid; 1-Aminocyclopropane-1-carboxylate; L-Homocystine; Thiocysteine; Dehydroalanine; L-Cystathionine; (S)-2-Aminobutanoate; L-Methionine S-oxide; 4-Phospho-L-aspartate; 5-Methylthio-D-ribose; N-Formylmethionine; 3-Phosphonooxypyruvate; S-Inosyl-L-homocysteine; S-Ribosyl-L-homocysteine; S-Methyl-5-thio-D-ribose 1-phosphate; S-Methyl-5-thio-D-ribulose 1-phosphate; Nicotianamine; Aminoacyl-L-methionine; S-Glutathionyl-L-cysteine; 3-Sulfinylpyruvate; 3-Sulfopyruvate; 3-Mercaptolactate; S-Sulfo-L-cysteine; Ethylene; 3-(Methylthio)propanoate; Sulfur dioxide; 1-Deoxy-D-xylulose 5-phosphate; HSO3-; (S)-3-Sulfolactate; (2R)-3-Sulfolactate; 1,2-Dihydroxy-5-(methylthio)pent-1-en-3-one; 2,3-Diketo-5-methylthiopentyl-1-phosphate; 2-Hydroxy-3-keto-5-methylthiopentenyl-1-phosphate; N-Acyl-L-homoserine lactone; 5'-S-Methyl-5'-thioinosine; gamma-L-Glutamyl-L-2-aminobutyrate; Ophthalmate; S-Methyl-1-thio-D-xylulose 5-phosphate

Modules complete in this genome:
- Cysteine biosynthesis, serine => cysteine (M00021)
- Methionine biosynthesis, aspartate => homoserine => methionine (M00017)

Related pathways:
- Glycolysis / Gluconeogenesis; Alanine, aspartate and glutamate metabolism; Glycine, serine and threonine metabolism; Valine, leucine and isoleucine biosynthesis; Taurine and hypotaurine metabolism; Glutathione metabolism; Pyruvate metabolism; Propanoate metabolism; Pantothenate and CoA biosynthesis; Terpenoid backbone biosynthesis; Sulfur metabolism
